A KEGG organism pathway
Organism: Luteimicrobium xylanilyticum (Prokaryotes > Bacteria > Actinomycetota > Luteimicrobium)
Projected from a reference pathway through KEGG orthologs, so not all of it need apply to this organism.

Reactions
Formaldehyde => Formate. Formaldehyde + NAD+ + H2O <=> Formate + NADH + H+ (R00604, EC 1.2.1.46). Catalysed by glutathione-independent formaldehyde dehydrogenase: fdhA (KDY119_02827).
Chloroacetic acid => Glycolate. Chloroacetic acid + H2O <=> Glycolate + Hydrochloric acid (R05287, EC 3.8.1.2). Catalysed by 2-haloacid dehalogenase: KDY119_01843.
trans-3-Chloro-2-propene-1-ol => trans-3-Chloroallyl aldehyde. trans-3-Chloro-2-propene-1-ol + NAD+ <=> trans-3-Chloroallyl aldehyde + NADH + H+ (R05233, EC 1.1.1.1). Catalysed by alcohol dehydrogenase, propanol-preferring: KDY119_02976, adhP (KDY119_01523).
cis-3-Chloro-2-propene-1-ol => cis-3-Chloroallyl aldehyde. cis-3-Chloro-2-propene-1-ol + NAD+ <=> cis-3-Chloroallyl aldehyde + NADH + H+ (R05234, EC 1.1.1.1). Catalysed by alcohol dehydrogenase, propanol-preferring: KDY119_02976, adhP.

The pathway described above: Chloroalkane and chloroalkene degradation - Luteimicrobium xylanilyticum
KEGG pathway lxl00625
Class: Metabolism > Xenobiotics biodegradation and metabolism
